Plasma lipoprotein clearance

Organism: Xenopus tropicalis
Source: Reactome R-XTR-8964043; GO: plasma lipoprotein particle clearance (GO:0034381)

Inferred computationally, by protein orthology, from the curated human pathway; names of forms and residue numbers follow that pathway's proteins.

Parent pathway: Lipoprotein metabolism
Contains the pathways:
- VLDLR internalisation and degradation
- LDL clearance
- HDL clearance

References, PMID: 10371504, 18039658, 14748717, 2088165, 11561168

Participating genes (sub-pathways included) (21): 6744, 7343, ap2a1, ap2b1, ap2m1, apoa1, clta, cltc, hdlbp, ldlr, mylip, npc1, npc2, nr1h2, pcsk9, rps27a, scarb1, soat1, uba52, ubc, vldlr